EMBL GEMs Aminobacter aminovorans KCTC 2477: Glycolysis
Organism: Aminobacter aminovorans KCTC 2477
3 reactions and 4 genes.
The model file names no subsystems; reactions are grouped by the subsystem or pathway that their identifiers have in BiGG, VMH, KEGG or MetaCyc, so a group may be only a fragment of its pathway.

- ATP + 2 H+ + 2-Dehydro-D-gluconate => ADP + 6-Phospho-2-dehydro-D-gluconate in the cytosol. Dehydrogluconokinase (EC 2.7.1.13), encoded by WP_067967718.1.
- NADPH + 6-Phospho-2-dehydro-D-gluconate <=> 6-Phospho-D-gluconate + 2 H+ + NADP+ in the cytosol. Phosphogluconate 2 dehydrogenase (EC 1.1.1.43), encoded by WP_067956390.1.
- FAD [cytosol] + D-Gluconate [periplasm] <=> FADH2 [cytosol] + 2-Dehydro-D-gluconate [periplasm]. GADktpp (EC 1.1.99.3), encoded by WP_067962287.1 and WP_067964372.1.

Genes: WP_067967718.1, WP_067962287.1, WP_067964372.1, WP_067956390.1